# Butanoate metabolism - Terrisporobacter glycolicus
KEGG pathway tgc00650
Organism: Terrisporobacter glycolicus (Prokaryotes > Bacteria > Clostridia > Terrisporobacter)
Projected from a reference pathway through KEGG orthologs, so not all of it need apply to this organism.
Only part of this genome's gene assignments is listed here.
Class: Metabolism > Carbohydrate metabolism

## Reactions
Acetyl-CoA <=> Acetoacetyl-CoA. 2 Acetyl-CoA <=> CoA + Acetoacetyl-CoA (R00238, EC 2.3.1.9). Catalysed by acetyl-CoA C-acetyltransferase: L0P85_15490.
4-Aminobutanoate <=> Succinate semialdehyde. 4-Aminobutanoate + 2-Oxoglutarate <=> Succinate semialdehyde + L-Glutamate (R01648, EC 2.6.1.19). Catalysed by 4-aminobutyrate aminotransferase: L0P85_12305.
Pyruvate => Acetyl-CoA. Acetyl-CoA + Formate <=> CoA + Pyruvate (R00212, EC 2.3.1.54). Catalysed by formate C-acetyltransferase: pflB (L0P85_06105), pflB (L0P85_16755).
Pyruvate => (S)-2-Acetolactate. (S)-2-Acetolactate + CO2 <=> 2 Pyruvate (R00226, EC 2.2.1.6). Catalysed by acetolactate synthase I/II/III large subunit: ilvB (L0P85_04210).
Pyruvate => Acetyl-CoA. 2 Reduced ferredoxin + Acetyl-CoA + CO2 + 2 H+ <=> 2 Oxidized ferredoxin + Pyruvate + CoA (R01196, EC 1.2.7.1, 1.2.7.11). Catalysed by 2-oxoglutarate/2-oxoacid ferredoxin oxidoreductase subunit beta: L0P85_17715; pyruvate-ferredoxin/flavodoxin oxidoreductase: nifJ (L0P85_09865).
Butanal => Butanoyl-CoA. Butanal + CoA + NAD+ <=> Butanoyl-CoA + NADH + H+ (R01172, EC 1.2.1.10). Catalysed by acetaldehyde dehydrogenase / alcohol dehydrogenase: adhE (L0P85_13795), adhE (L0P85_13820).
Butanoyl-CoA <=> Butanoylphosphate. Butanoyl-CoA + Orthophosphate <=> CoA + Butanoylphosphate (R01174, EC 2.3.1.19). Catalysed by phosphate butyryltransferase: L0P85_16125, L0P85_17740.
Butanoyl-CoA => Crotonoyl-CoA. Butanoyl-CoA + FAD <=> FADH2 + Crotonoyl-CoA (R01175, EC 1.3.8.1). Catalysed by butyryl-CoA dehydrogenase: L0P85_01270.
Crotonoyl-CoA => Butanoyl-CoA. Butanoyl-CoA + NAD+ <=> Crotonoyl-CoA + NADH + H+ (R01171, EC 1.3.1.44). Catalysed by enoyl-[acyl-carrier protein] reductase / trans-2-enoyl-CoA reductase (NAD+): L0P85_15470.
Butanoic acid <=> Butanoylphosphate. ATP + Butanoic acid <=> ADP + Butanoylphosphate (R01688, EC 2.7.2.7). Catalysed by butyrate kinase: buk (L0P85_16135), buk (L0P85_17735).
(R)-3-Hydroxybutanoyl-CoA <=> Crotonoyl-CoA. (R)-3-Hydroxybutanoyl-CoA <=> Crotonoyl-CoA + H2O (R03027, EC 4.2.1.55). Catalysed by 3-hydroxybutyryl-CoA dehydratase: L0P85_15475.
4-Hydroxybutanoic acid <=> Succinate semialdehyde. 4-Hydroxybutanoic acid + NAD+ <=> Succinate semialdehyde + NADH + H+ (R01644, EC 1.1.1.61). Catalysed by 4-hydroxybutyrate dehydrogenase: L0P85_00495.
Glutaconyl-1-CoA => Crotonoyl-CoA. Glutaconyl-1-CoA <=> Crotonoyl-CoA + CO2 (R03028, EC 1.3.8.6, 7.2.4.5). Catalysed by carboxybiotin decarboxylase: L0P85_02160, L0P85_03005.
Succinyl-CoA <=> Succinate. Succinyl-CoA + Acetate <=> Acetyl-CoA + Succinate (R10343, EC 2.8.3.18). Catalysed by succinyl-CoA:acetate CoA-transferase: L0P85_02120.
